Secondary metabolism > betaines
Beta vulgaris, MapMan bin assignment (PLAZA 5.0)

Identifier: 9.3
Parent bin: Secondary metabolism
Child terms with annotated genes: Secondary metabolism > betaines > glycinebetaine biosynthesis (5)

Secondary metabolism > betaines > glycinebetaine biosynthesis (5):
EL10Ac5g10834, EL10Ac5g10835, EL10Ac6g13937, EL10Ac7g18109, EL10Ac8g19287
